Organism: Solanum lycopersicum
Source: MapMan bin assignment (MapMan store resource 539)

Genes assigned to this bin (1):
- LOC101253612 (protein DGS1, mitochondrial)

MapMan bin: Lipid metabolism > glycerolipid metabolism > phosphatidylethanolamine biosynthesis > mitochondrial phosphatidylserine decarboxylation pathway > membrane juxtaposition-dependent route > MICOS complex > component DGS1
Identifier: 5.2.4.3.2.1.3
Parent bin: Lipid metabolism > glycerolipid metabolism > phosphatidylethanolamine biosynthesis > mitochondrial phosphatidylserine decarboxylation pathway > membrane juxtaposition-dependent route > MICOS complex
